One subsystem of Photobacterium_phosphoreum_S20_bc16_testmultiplegenomes (TheMEMOLab/SalmonMicrobialGenomeAtlas_SMGA), a genome-scale metabolic model of Photobacterium phosphoreum: 5 reactions and 4 genes.
The model file names no subsystems; reactions are grouped by the subsystem or pathway that their identifiers have in BiGG, VMH, KEGG or MetaCyc, so a group may be only a fragment of its pathway.

1. GTP 7 8 8 9 dihydrolase, EC 3.5.4.16
   H2O + GTP => H+ + Formate + 2-Amino-4-hydroxy-6-(erythro-1,2,3-trihydroxypropyl)dihydropteridine triphosphate  (cytosol)
   Genes: Photobacterium_phosphoreum_S20_bc16__testmultiplegenomes.RAST.CDS.412

2. 1 4 dihydroxy 2 naphthoate octaprenyltransferase, EC 2.5.1.74
   1,4-Dihydroxy-2-naphthoate + All-trans-Octaprenyl diphosphate => Diphosphate + CO2 + 2-Demethylmenaquinol 8  (cytosol)
   Genes: Photobacterium_phosphoreum_S20_bc16__testmultiplegenomes.RAST.CDS.1980

3. ADOMET DMK METHYLTRANSFER RXNc, EC 2.1.1.163
   S-Adenosyl-L-methionine + 2-Demethylmenaquinol 8 <=> H+ + S-Adenosyl-L-homocysteine + Menaquinol 8  (cytosol)
   Genes: Photobacterium_phosphoreum_S20_bc16__testmultiplegenomes.RAST.CDS.1715

4. 5 demethylubiquinone 8 methyltransferase, EC 2.1.1.64
   S-Adenosyl-L-methionine + 2-Octaprenyl-3-methyl-5-hydroxy-6-methoxy-1,4-benzoquinol <=> H+ + S-Adenosyl-L-homocysteine + Ubiquinol-8  (cytosol)
   Genes: Photobacterium_phosphoreum_S20_bc16__testmultiplegenomes.RAST.CDS.752

5. 2 OCTAPRENYL METHOXY BENZOQ METH RXNc, EC 2.1.1.201
   S-Adenosyl-L-methionine + 2-Octaprenyl-6-methoxy-1,4-benzoquinol <=> H+ + S-Adenosyl-L-homocysteine + 2-Octaprenyl-3-methyl-6-methoxy- 1,4-benzoquinol  (cytosol)
   Genes: Photobacterium_phosphoreum_S20_bc16__testmultiplegenomes.RAST.CDS.1715

Genes: Photobacterium_phosphoreum_S20_bc16__testmultiplegenomes.RAST.CDS.412, Photobacterium_phosphoreum_S20_bc16__testmultiplegenomes.RAST.CDS.1715, Photobacterium_phosphoreum_S20_bc16__testmultiplegenomes.RAST.CDS.1980, Photobacterium_phosphoreum_S20_bc16__testmultiplegenomes.RAST.CDS.752

Subsystem: superpathway of chorismate metabolism